# beta-Alanine metabolism - Pseudomonas asiatica
KEGG pathway pasi00410
Organism: Pseudomonas asiatica (Prokaryotes > Bacteria > other Gammaproteobacteria > Pseudomonas)
The steps and any description are KEGG's general ones. This genome's genes are matched to them by orthology.
Only part of this genome's gene assignments is listed here.
Class: Metabolism > Metabolism of other amino acids

[Pyrimidine degradation, uracil => beta-alanine, thymine => 3-aminoisobutanoate (module M00046, complete in this genome)]
1. Uracil <=> 5,6-Dihydrouracil. 5,6-Dihydrouracil + NAD+ <=> Uracil + NADH + H+ (R00977, EC 1.3.1.1). Catalysed by dihydropyrimidine dehydrogenase (NAD+) subunit PreT: LG197_23880; dihydropyrimidine dehydrogenase (NAD+) subunit PreA: preA (LG197_23885).
2. 5,6-Dihydrouracil <=> 3-Ureidopropionate. 5,6-Dihydrouracil + H2O <=> 3-Ureidopropionate (R02269, EC 3.5.2.2). Catalysed by dihydropyrimidinase: hydA (LG197_23875).
3. 3-Ureidopropionate <=> beta-Alanine. 3-Ureidopropionate + H2O <=> beta-Alanine + CO2 + Ammonia (R00905, EC 3.5.1.6). Catalysed by beta-ureidopropionase / N-carbamoyl-L-amino-acid hydrolase: LG197_08285, LG197_15705, LG197_23865.
4. New starting compound: Thymine => (R)-5,6-Dihydrothymine. (R)-5,6-Dihydrothymine + NAD+ <=> Thymine + NADH + H+ (R11026, EC 1.3.1.1). Catalysed by dihydropyrimidine dehydrogenase (NAD+) subunit PreT: LG197_23880; dihydropyrimidine dehydrogenase (NAD+) subunit PreA: preA.
5. (R)-5,6-Dihydrothymine => (R)-3-Ureidoisobutyrate. (R)-5,6-Dihydrothymine + H2O <=> (R)-3-Ureidoisobutyrate (R03055, EC 3.5.2.2). Catalysed by dihydropyrimidinase: hydA.
6. (R)-3-Ureidoisobutyrate => (R)-3-Amino-2-methylpropanoate. (R)-3-Ureidoisobutyrate + H2O <=> (R)-3-Amino-2-methylpropanoate + CO2 + Ammonia (R04666, EC 3.5.1.6). Catalysed by beta-ureidopropionase / N-carbamoyl-L-amino-acid hydrolase: LG197_08285, LG197_15705, LG197_23865.

[Further reactions]
  Propanoyl-CoA <=> Propenoyl-CoA. Electron-transferring flavoprotein + Propanoyl-CoA <=> Reduced electron-transferring flavoprotein + Propenoyl-CoA (R04432, EC 1.3.8.1). Catalysed by butyryl-CoA dehydrogenase: LG197_13975.
  Propenoyl-CoA <=> 3-Hydroxypropionyl-CoA. 3-Hydroxypropionyl-CoA <=> Propenoyl-CoA + H2O (R03045, EC 4.2.1.17). Catalysed by enoyl-CoA hydratase: LG197_13980, LG197_19000; 3-hydroxyacyl-CoA dehydrogenase / enoyl-CoA hydratase / 3-hydroxybutyryl-CoA epimerase / enoyl-CoA isomerase: fadB (LG197_13560).
  3-Oxopropanoate => Acetyl-CoA. 3-Oxopropanoate + CoA + NAD+ <=> Acetyl-CoA + CO2 + NADH + H+ (R00705, EC 1.2.1.18, 1.2.1.27). Catalysed by malonate-semialdehyde dehydrogenase (acetylating) / methylmalonate-semialdehyde dehydrogenase: LG197_00830, LG197_08180.
  3-Oxopropanoate => Acetyl-CoA. 3-Oxopropanoate + CoA + NADP+ <=> Acetyl-CoA + CO2 + NADPH + H+ (R00706, EC 1.2.1.18). Catalysed by malonate-semialdehyde dehydrogenase (acetylating) / methylmalonate-semialdehyde dehydrogenase: LG197_00830, LG197_08180.
  3-Oxopropanoate <=> beta-Alanine. L-Alanine + 3-Oxopropanoate <=> Pyruvate + beta-Alanine (R00907, EC 2.6.1.18). Catalysed by beta-alanine--pyruvate transaminase: LG197_08175.
  beta-Alanine => Pantothenate. ATP + (R)-Pantoate + beta-Alanine <=> AMP + Diphosphate + Pantothenate (R02473, EC 6.3.2.1). Catalysed by pantoate--beta-alanine ligase: panC (LG197_01025), panC (LG197_15430).
  3-Aminopropanal => beta-Alanine. 3-Aminopropanal + NAD+ + H2O <=> beta-Alanine + NADH + H+ (R00904, EC 1.2.1.3). Catalysed by aldehyde dehydrogenase (NAD+): LG197_21530.
  4-Aminobutyraldehyde => 4-Aminobutanoate. 4-Aminobutyraldehyde + NAD+ + H2O <=> 4-Aminobutanoate + NADH + H+ (R02549, EC 1.2.1.19, 1.2.1.3). Catalysed by aldehyde dehydrogenase (NAD+): LG197_21530; aminobutyraldehyde dehydrogenase: LG197_10800.

[Modules complete in this genome]
  Pyrimidine degradation, uracil => beta-alanine, thymine => 3-aminoisobutanoate (M00046)
